Aphis gossypii

Carbohydrate-active enzymes of this genome, by CAZy family (locus or protein name [GenBank protein]).
Taxonomy ID: 80765
Lineage: cellular organisms; Eukaryota; Opisthokonta; Metazoa; Eumetazoa; Bilateria; Protostomia; Ecdysozoa; Panarthropoda; Arthropoda; Mandibulata; Pancrustacea; Altocrustacea; Allotriocarida; Hexapoda; Insecta; Dicondylia; Pterygota; Neoptera; Eumetabola; Paraneoptera; Hemiptera; Sternorrhyncha; Aphidomorpha; Aphidoidea; Aphididae; Aphidinae; Aphidini; Aphis; Aphis
Glycoside Hydrolases (GH) in 23 proteins; GlycosylTransferases (GT) in 28 proteins; Auxiliary Activitys (AA) in 3 proteins; Carbohydrate-Binding Modules (CBM) in 8 proteins

GH2
  APHIGO_LOCUS10260 [CAH1736534.1]
GH13
  APHIGO_ LOCUS 1536 [CAH1711304.1]
  APHIGO_ LOCUS 1537 [CAH1711306.1]
GH16
  APHIGO_ LOCUS 1684 [CAH1711662.1]
  APHIGO_LOCUS1684 (fragment) [CAH1711664.1]
GH18+CBM14+CBM14+CBM14
  APHIGO_ LOCUS 1081 [CAH1710162.1]
GH18+CBM14+CBM14+CBM14+GH18+GH18+CBM14
  APHIGO_ LOCUS 863 (fragment) [CAH1709582.1]
GH20
  APHIGO_ LOCUS 1178 [CAH1710392.1]
  APHIGO_ LOCUS 1455 [CAH1711044.1]
GH29
  APHIGO_ LOCUS 1023 [CAH1710006.1]
  APHIGO_LOCUS1023 [CAH1710008.1]
GH31
  APHIGO_LOCUS3985 [CAH1720426.1]
GH35
  APHIGO_LOCUS2781 [CAH1714455.1]
  APHIGO_LOCUS4954 [CAH1722893.1]
  APHIGO_LOCUS6034 [CAH1724816.1]
  APHIGO_LOCUS3320 [CAH1715837.1]
GH38
  APHIGO_LOCUS4389 [CAH1721434.1]
  APHIGO_LOCUS3283 [CAH1715733.1]
  APHIGO_LOCUS3942 [CAH1720326.1]
  APHIGO_LOCUS4487 (fragment) [CAH1721682.1]
GH63
  APHIGO_LOCUS9521 (fragment) [CAH1733166.1]
GH79
  APHIGO_LOCUS11217 [CAH1737751.1]
GH84
  APHIGO_ LOCUS 710 [CAH1709184.1]
GT1
  APHIGO_ LOCUS 975 [CAH1709870.1]
  APHIGO_ LOCUS 851 [CAH1709552.1]
  APHIGO_ LOCUS 379 [CAH1708346.1]
  APHIGO_ LOCUS 905 [CAH1709686.1]
  APHIGO_ LOCUS 1518 [CAH1711250.1]
  APHIGO_ LOCUS 822 [CAH1709462.1]
  APHIGO_ LOCUS 821 [CAH1709460.1]
  APHIGO_ LOCUS 1353 [CAH1710816.1]
  APHIGO_ LOCUS 977 [CAH1709874.1]
  APHIGO_ LOCUS 1356 [CAH1710822.1]
  APHIGO_ LOCUS 824 [CAH1709470.1]
  APHIGO_ LOCUS 1354 [CAH1710818.1]
  APHIGO_ LOCUS 1214 [CAH1710478.1]
  APHIGO_LOCUS1518 (fragment) [CAH1711252.1]
  APHIGO_LOCUS905 (fragment) [CAH1709688.1]
GT7
  APHIGO_ LOCUS 1687 [CAH1711672.1]
  APHIGO_LOCUS1687 (fragment) [CAH1711674.1]
GT8
  APHIGO_ LOCUS 587 [CAH1708888.1]
  APHIGO_LOCUS587 [CAH1708886.1]
GT13
  APHIGO_ LOCUS 386 [CAH1708362.1]
GT27
  APHIGO_ LOCUS 1260 (fragment) [CAH1710592.1]
GT31
  APHIGO_ LOCUS 1088 [CAH1710180.1]
  APHIGO_ LOCUS 1713 [CAH1711740.1]
GT31+GT7
  APHIGO_ LOCUS 1790 (fragment) [CAH1711922.1]
GT90
  APHIGO_LOCUS6175 [CAH1724990.1]
GT92
  APHIGO_LOCUS8816 [CAH1732293.1]
GTnc
  APHIGO_ LOCUS 749 [CAH1709280.1]
AA3
  APHIGO_ LOCUS 1255 [CAH1710582.1]
AA15
  APHIGO_LOCUS4823 [CAH1722537.1]
  APHIGO_LOCUS7196 [CAH1726280.1]
CBM14
  APHIGO_ LOCUS 617 [CAH1708960.1]
  APHIGO_ LOCUS 1509 [CAH1711220.1]
  APHIGO_ LOCUS 547 [CAH1708784.1]
CBM47
  APHIGO_ LOCUS 233 [CAH1707964.1]
  APHIGO_LOCUS233 [CAH1707966.1]
CBM48
  APHIGO_ LOCUS 1810 [CAH1711968.1]